2-deoxy-D-ribose 1-phosphate degradation in Flavimobilis soli

Class: Carbohydrate degradation. Proteins placed by automatic annotation (unreviewed entries).

Sub-pathway: D-glyceraldehyde 3-phosphate and acetaldehyde from 2-deoxy-alpha-D-ribose 1-phosphate
Step 2 of 2: deoxyribose-phosphate aldolase (EC 4.1.2.4). Genes: deoC (ATL41_0831, A0A2A9ECY3)
  2-deoxy-D-ribose 5-phosphate = D-glyceraldehyde 3-phosphate + acetaldehyde [RHEA:12821]
